Protoporphyrin-IX biosynthesis in Lonepinella koalarum

Class: Porphyrin-containing compound metabolism. Proteins placed by automatic annotation (unreviewed entries).

Sub-pathway: 5-aminolevulinate from L-glutamyl-tRNA(Glu)
Step 1 of 2: glutamyl-tRNA reductase (EC 1.2.1.70). Genes: hemA (EV692_1656, A0A4R1KT69)
  (S)-4-amino-5-oxopentanoate + tRNA(Glu) + NADP(+) = L-glutamyl-tRNA(Glu) + NADPH + H(+) [RHEA:12344]
Step 2 of 2: glutamate-1-semialdehyde 2,1-aminomutase (EC 5.4.3.8). Genes: hemL (EV692_1766, A0A4R1KTH1)
  (S)-4-amino-5-oxopentanoate = 5-aminolevulinate [RHEA:14265]

Sub-pathway: coproporphyrinogen-III from 5-aminolevulinate
Step 1 of 4: porphobilinogen synthase (EC 4.2.1.24). Genes: EV692_0421 (A0A4V2PUP7)
  2 5-aminolevulinate = porphobilinogen + 2 H2O + H(+) [RHEA:24064]
Step 2 of 4: hydroxymethylbilane synthase (EC 2.5.1.61). Genes: hemC (EV692_2020, A0A4R1KQ24)
  4 porphobilinogen + H2O = hydroxymethylbilane + 4 NH4(+) [RHEA:13185]
Step 3 of 4: uroporphyrinogen-III synthase (EC 4.2.1.75). Genes: EV692_2021 (A0A4R1KPZ3)
  hydroxymethylbilane = uroporphyrinogen III + H2O [RHEA:18965]
Step 4 of 4: uroporphyrinogen decarboxylase (EC 4.1.1.37). Genes: hemE (EV692_0043, A0A4R1KZI1)
  uroporphyrinogen III + 4 H(+) = coproporphyrinogen III + 4 CO2 [RHEA:19865]

Sub-pathway: protoporphyrinogen-IX from coproporphyrinogen-III (AdoMet route)
Step 1 of 1: coproporphyrinogen dehydrogenase (EC 1.3.98.3). Genes: EV692_0115 (A0A4R1KZN9)
  coproporphyrinogen III + 2 S-adenosyl-L-methionine = protoporphyrinogen IX + 2 5'-deoxyadenosine + 2 L-methionine + 2 CO2 [RHEA:15425]

Sub-pathway: protoporphyrin-IX from protoporphyrinogen-IX
Step 1 of 1: protoporphyrinogen IX dehydrogenase (quinone) (EC 1.3.5.3). Genes: hemG (EV692_0002, A0A4R1KZE1)
  protoporphyrinogen IX + 3 a ubiquinone = protoporphyrin IX + 3 a ubiquinol [RHEA:63936]
  protoporphyrinogen IX + 3 a menaquinone = protoporphyrin IX + 3 a menaquinol [RHEA:27409]
  protoporphyrinogen IX + 3 a quinone = protoporphyrin IX + 3 a quinol [RHEA:65032]
